MapMan bin: Multi-process regulation > RAM (Regulation of Ace2 and Morphogenesis) signalling > scaffold component (FRY)
Species: Zea mays
Database: MapMan bin assignment (PLAZA 5.0)
Identifier: 27.12.5
Parent bin: Multi-process regulation > RAM (Regulation of Ace2 and Morphogenesis) signalling

Genes assigned to this bin (1):
- LOC100278485 (ARM repeat superfamily protein)
